Sphingolipid metabolism in Stenotrophomonas maltophilia Ab55555
Subsystem of AGORA2 Stenotrophomonas maltophilia Ab55555, a genome-scale metabolic model of Stenotrophomonas maltophilia Ab55555, version 2.01. It holds 7 reactions and 5 genes.

- N-Acetyl-D-galactosaminyl-1,4-beta-N-acetylneuraminyl-2,3-alpha-D- galactosyl-1,4-beta-D-glucosylceramide + Water ⇌ N-acetylneuraminate + GA2 in the cytosol. N-Acetyl-D-galactosaminyl-(N-acetylneuraminyl)-D-galactosyl-D-glucosylceramide Hydrolase, encoded by A1OC_RS20030 or WP_005407809.1 or A1OC_RS0122215.
- beta-D-Galactosyl-1,4-beta-D-glucosylceramide + N-acetylneuraminate ⇌ alpha-N-acetylneuraminosyl-(2->3)-beta-D-galactosyl-(1->4)-beta-D-glucosylceramide(1-) + Water in the cytosol. (N-Acetylneuraminyl)-D-galactosyl-D-glucosylceramide hydrolase, encoded by A1OC_RS0122215 or WP_005407809.1 or A1OC_RS20030.
- ceramide 1-phosphate(2-) + Water → N-acylsphingosine + hydrogenphosphate in the cytosol. Phosphatidate Phosphatase (EC 3.1.3.4), encoded by otsB.
- CMP-2-aminoethylphosphonate + N-acylsphingosine ⇌ CMP + Ceramide ciliatine + 2 proton in the cytosol. CMP-2-aminoethylphosphonate: N-Acylsphingosine 2-aminoethylphosphonate transferase, encoded by WP_012481363.1.
- Water + sphingosine 1-phosphate(1-) → hydrogenphosphate + sphingosine(1+) in the cytosol. Phosphatidate Phosphatase (EC 3.1.3.4), encoded by otsB.
- N-acetylneuraminosyl-D-galactosyl-N-acetyl-D-galactosaminyl-(N-acetylneuraminosyl)-D-galactosyl-D-glucosylceramide dianion + Water → N-acetylneuraminate + ganglioside GM1 in the cytosol. Sialidase, Cytosol (Neu2), encoded by A1OC_RS0122215 or A1OC_RS20030 or WP_005407809.1.
- Water + (2S,3R)-2-azaniumyl-3-hydroxyoctadecyl phosphate → hydrogenphosphate + sphinganine(1+) in the cytosol. 3-Sn-Phosphatidate Phosphohydrolase Sphingolipid Metabolism (EC 3.1.3.4), encoded by otsB.